Acetoin degradation in Alteribacillus persepolensis

Class: Ketone degradation. Proteins placed by automatic annotation (unreviewed entries).

Other members. Genes: SAMN05192534_10415 (A0A1G8BFL2)
